Terpenoid backbone biosynthesis - Alexandromys fortis (reed vole)
KEGG pathway mfot00900
Organism: Alexandromys fortis (reed vole) (Eukaryotes > Animals > Mammals > Rodents)
Genes are placed on KEGG's reference pathway by orthology. The organism may not use every step.
Class: Metabolism > Metabolism of terpenoids and polyketides

Terpenoids, also known as isoprenoids, are a large class of natural products consisting of isoprene (C5) units. There are two biosynthetic pathways, the mevalonate pathway and the non-mevalonate pathway or the MEP/DOXP pathway, for the terpenoid building blocks: isopentenyl diphosphate (IPP) and dimethylallyl diphosphate (DMAPP). The action of prenyltransferases then generates higher-order building blocks: geranyl diphosphate (GPP), farsenyl diphosphate (FPP), and geranylgeranyl diphosphate (GGPP), which are the precursors of monoterpenoids (C10), sesquiterpenoids (C15), and diterpenoids (C20), respectively. Condensation of these building blocks gives rise to the precursors of sterols (C30) and carotenoids (C40). The MEP/DOXP pathway is absent in higher animals and fungi, but in green plants the MEP/DOXP and mevalonate pathways co-exist in separate cellular compartments. The MEP/DOXP pathway, operating in the plastids, is responsible for the formation of essential oil monoterpenes and linalyl acetate, some sesquiterpenes, diterpenes, and carotenoids and phytol. The mevalonate pathway, operating in the cytosol, gives rise to triterpenes, sterols, and most sesquiterpenes.

C5 isoprenoid biosynthesis, mevalonate pathway (module M00095, complete in this genome)
(1) Acetyl-CoA <=> Acetoacetyl-CoA. 2 Acetyl-CoA <=> CoA + Acetoacetyl-CoA (R00238, EC 2.3.1.9). Catalysed by acetyl-CoA C-acetyltransferase: Acat1 (126486913), Acat2 (126497566).
(2) Acetoacetyl-CoA + Acetyl-CoA => (S)-3-Hydroxy-3-methylglutaryl-CoA. (S)-3-Hydroxy-3-methylglutaryl-CoA + CoA <=> Acetyl-CoA + H2O + Acetoacetyl-CoA (R01978, EC 2.3.3.10). Catalysed by hydroxymethylglutaryl-CoA synthase: Hmgcs2 (126490095), Hmgcs1 (126507931).
(3) (S)-3-Hydroxy-3-methylglutaryl-CoA => (R)-Mevalonate. (R)-Mevalonate + CoA + 2 NADP+ <=> (S)-3-Hydroxy-3-methylglutaryl-CoA + 2 NADPH + 2 H+ (R02082, EC 1.1.1.34). Catalysed by hydroxymethylglutaryl-CoA reductase (NADPH): 126496070, Hmgcr (126508518).
(4) (R)-Mevalonate => (R)-5-Phosphomevalonate. ATP + (R)-Mevalonate <=> ADP + (R)-5-Phosphomevalonate (R02245, EC 2.7.1.36). Catalysed by mevalonate kinase: Mvk (126487994).
(5) (R)-5-Phosphomevalonate => (R)-5-Diphosphomevalonate. ATP + (R)-5-Phosphomevalonate <=> ADP + (R)-5-Diphosphomevalonate (R03245, EC 2.7.4.2). Catalysed by phosphomevalonate kinase: Pmvk (126486511).
(6) (R)-5-Diphosphomevalonate => Isopentenyl diphosphate. ATP + (R)-5-Diphosphomevalonate <=> ADP + Orthophosphate + Isopentenyl diphosphate + CO2 (R01121, EC 4.1.1.33). Catalysed by diphosphomevalonate decarboxylase: Mvd (126515554).
(7) Isopentenyl diphosphate <=> Dimethylallyl diphosphate (R01123, EC 5.3.3.2). Catalysed by isopentenyl-diphosphate Delta-isomerase: Idi1 (126501572).

C10-C20 isoprenoid biosynthesis, non-plant eukaryotes (module M00367, complete in this genome)
(1) Dimethylallyl diphosphate + Isopentenyl diphosphate => Geranyl diphosphate. Dimethylallyl diphosphate + Isopentenyl diphosphate <=> Diphosphate + Geranyl diphosphate (R01658, EC 2.5.1.1). Catalysed by farnesyl diphosphate synthase: 126493616, 126501319, Fdps (126516119); geranylgeranyl diphosphate synthase, type III: Ggps1 (126501654).
(2) Geranyl diphosphate + Isopentenyl diphosphate => trans,trans-Farnesyl diphosphate. Geranyl diphosphate + Isopentenyl diphosphate <=> Diphosphate + trans,trans-Farnesyl diphosphate (R02003, EC 2.5.1.10). Catalysed by farnesyl diphosphate synthase: 126493616, 126501319, Fdps; geranylgeranyl diphosphate synthase, type III: Ggps1.
(3) trans,trans-Farnesyl diphosphate + Isopentenyl diphosphate => Geranylgeranyl diphosphate. trans,trans-Farnesyl diphosphate + Isopentenyl diphosphate <=> Diphosphate + Geranylgeranyl diphosphate (R02061, EC 2.5.1.29). Catalysed by geranylgeranyl diphosphate synthase, type III: Ggps1.

Further reactions
- trans,trans-Farnesyl diphosphate => ditrans,polycis-Polyprenyl diphosphate. trans,trans-Farnesyl diphosphate + n Isopentenyl diphosphate <=> ditrans,polycis-Polyprenyl diphosphate + n Diphosphate (R05556, EC 2.5.1.87). Catalysed by ditrans,polycis-polyprenyl diphosphate synthase: Dhdds (126507863); dehydrodolichyl diphosphate syntase complex subunit NUS1: Nus1 (126499065), 126507644.
- trans,trans-Farnesyl diphosphate => all-trans-Decaprenyl diphosphate. trans,trans-Farnesyl diphosphate + 7 Isopentenyl diphosphate <=> all-trans-Decaprenyl diphosphate + 7 Diphosphate (R09249, EC 2.5.1.91). Catalysed by decaprenyl-diphosphate synthase subunit 1: Pdss1 (126507830); decaprenyl-diphosphate synthase subunit 2: Pdss2 (126487604).
- trans,trans-Farnesyl diphosphate => S-Farnesyl protein. trans,trans-Farnesyl diphosphate + Protein-cysteine <=> S-Farnesyl protein + Diphosphate (R09844, EC 2.5.1.58). Catalysed by protein farnesyltransferase subunit beta: Fntb (126508351); protein farnesyltransferase/geranylgeranyltransferase type-1 subunit alpha: Fnta (126504441).
- S-Farnesyl protein => Protein C-terminal S-farnesyl-L-cysteine. S-Farnesyl protein + H2O <=> Protein C-terminal S-farnesyl-L-cysteine + Peptide (R09845, EC 3.4.24.84). Catalysed by STE24 endopeptidase: Zmpste24 (126513126); intramembrane prenyl-peptidase: Rce1 (126498699).
- Protein C-terminal S-farnesyl-L-cysteine => Protein C-terminal S-farnesyl-L-cysteine methyl ester. S-Adenosyl-L-methionine + Protein C-terminal S-farnesyl-L-cysteine <=> S-Adenosyl-L-homocysteine + Protein C-terminal S-farnesyl-L-cysteine methyl ester (R04496, EC 2.1.1.100). Catalysed by protein-S-isoprenylcysteine O-methyltransferase: Icmt (126508181).
- Farnesylcysteine => 2-trans,6-trans-Farnesal. Farnesylcysteine + Oxygen + H2O <=> 2-trans,6-trans-Farnesal + L-Cysteine + Hydrogen peroxide (R09562, EC 1.8.3.5, 1.8.3.6). Catalysed by prenylcysteine oxidase / farnesylcysteine lyase: Pcyox1l (126511059), Pcyox1 (126515571).

Modules complete in this genome
- C10-C20 isoprenoid biosynthesis, non-plant eukaryotes (M00367)
- C5 isoprenoid biosynthesis, mevalonate pathway (M00095)
